EMBL GEMs Deinococcus puniceus DY1: Glycine, serine and threonine metabolism
Organism: Deinococcus puniceus DY1
3 reactions and 1 gene.
The model file names no subsystems; reactions are grouped by the subsystem or pathway that their identifiers have in BiGG, VMH, KEGG or MetaCyc, so a group may be only a fragment of its pathway.

1. Betaine-aldehyde dehydrogenase (BETALDHx), EC 1.2.1.8
   Betaine aldehyde + H2O + NAD+ → Glycine betaine + 2 H+ + NADH  (cytosol)

2. Glycine-cleavage complex (GCCa), EC 1.4.4.2
   Glycine + H+ + Lipoylprotein → CO2 + S Aminomethyldihydrolipoylprotein  (cytosol)

3. SER AL (SER_AL), EC 4.3.1.19
   L-Serine → H+ + Pyruvate + Ammonia  (cytosol)
   Genes: WP_064014125.1